A KEGG organism pathway
Organism: Yersinia massiliensis (Prokaryotes > Bacteria > Enterobacteria > Yersinia)
Genes are placed on KEGG's reference pathway by orthology. The organism may not use every step.

Reaction sequence 1 (genes listed for only part of it)
Step 1: Sulfur-carrier protein => Adenylyl-[sulfur-carrier protein]. Sulfur-carrier protein + ATP <=> Adenylyl-[sulfur-carrier protein] + Diphosphate (R07459, EC 2.7.7.73). Catalysed by sulfur carrier protein ThiS adenylyltransferase: DA391_21355.
Step 2: Adenylyl-[sulfur-carrier protein] => Thiocarboxy-[sulfur-carrier protein]. [Enzyme]-S-sulfanylcysteine + Adenylyl-[sulfur-carrier protein] + Reduced acceptor <=> AMP + Thiocarboxy-[sulfur-carrier protein] + [Enzyme]-cysteine + Acceptor (R07461, EC 2.8.1.4). Catalysed by tRNA uracil 4-sulfurtransferase: DA391_17010.
Step 3: New starting compound: L-Tyrosine => Iminoglycine. L-Tyrosine + S-Adenosyl-L-methionine + Reduced acceptor <=> Iminoglycine + 4-Cresol + 5'-Deoxyadenosine + L-Methionine + Acceptor (R10246, EC 4.1.99.19). Catalysed by 2-iminoacetate synthase: DA391_21370.
Step 4: 1-Deoxy-D-xylulose 5-phosphate + Iminoglycine + Thiocarboxy-[sulfur-carrier protein] => 2-[(2R,5Z)-2-Carboxy-4-methylthiazol-5(2H)-ylidene]ethyl phosphate. 1-Deoxy-D-xylulose 5-phosphate + Iminoglycine + Thiocarboxy-[sulfur-carrier protein] <=> 2-[(2R,5Z)-2-Carboxy-4-methylthiazol-5(2H)-ylidene]ethyl phosphate + Sulfur-carrier protein + 2 H2O (R10247, EC 2.8.1.10). Catalysed by thiazole synthase: DA391_21365.
Step 5: 2-[(2R,5Z)-2-Carboxy-4-methylthiazol-5(2H)-ylidene]ethyl phosphate => 2-(2-Carboxy-4-methylthiazol-5-yl)ethyl phosphate. Reaction R09977. No gene is listed for this step.
Step 6: New starting compound: Aminoimidazole ribotide => 4-Amino-2-methyl-5-(phosphooxymethyl)pyrimidine. Aminoimidazole ribotide + S-Adenosyl-L-methionine <=> 4-Amino-2-methyl-5-(phosphooxymethyl)pyrimidine + 5'-Deoxyadenosine + L-Methionine + Formate + CO (R03472, EC 4.1.99.17). Catalysed by phosphomethylpyrimidine synthase: DA391_21345.
Step 7: 4-Amino-2-methyl-5-(phosphooxymethyl)pyrimidine => 4-Amino-5-hydroxymethyl-2-methylpyrimidine diphosphate. ATP + 4-Amino-2-methyl-5-(phosphooxymethyl)pyrimidine <=> ADP + 4-Amino-5-hydroxymethyl-2-methylpyrimidine diphosphate (R04509, EC 2.7.4.7). Catalysed by hydroxymethylpyrimidine/phosphomethylpyrimidine kinase: thiD (DA391_05875).
Step 8: 4-Amino-5-hydroxymethyl-2-methylpyrimidine diphosphate + 2-(2-Carboxy-4-methylthiazol-5-yl)ethyl phosphate => Thiamin monophosphate. 4-Amino-5-hydroxymethyl-2-methylpyrimidine diphosphate + 2-(2-Carboxy-4-methylthiazol-5-yl)ethyl phosphate <=> Thiamin monophosphate + Diphosphate + CO2 (R10712, EC 2.5.1.3). Catalysed by thiamine-phosphate pyrophosphorylase: DA391_21350.
Step 9: Thiamin monophosphate => Thiamin diphosphate. ATP + Thiamin monophosphate <=> ADP + Thiamin diphosphate (R00617, EC 2.7.4.16). Catalysed by thiamine-monophosphate kinase: DA391_17035.

Reaction sequence 2 (genes listed for only part of it)
Step 1: 5-(2-Hydroxyethyl)-4-methylthiazole => 4-Methyl-5-(2-phosphooxyethyl)thiazole. Reaction R04448. No gene is listed for this step.
Step 2: New starting compound: 4-Amino-5-hydroxymethyl-2-methylpyrimidine => 4-Amino-2-methyl-5-(phosphooxymethyl)pyrimidine. ATP + 4-Amino-5-hydroxymethyl-2-methylpyrimidine <=> ADP + 4-Amino-2-methyl-5-(phosphooxymethyl)pyrimidine (R03471, EC 2.7.1.49). Catalysed by hydroxymethylpyrimidine/phosphomethylpyrimidine kinase: thiD.
Step 3: 4-Amino-2-methyl-5-(phosphooxymethyl)pyrimidine => 4-Amino-5-hydroxymethyl-2-methylpyrimidine diphosphate. Reaction R04509 (thiD), as in step 7 of reaction sequence 1.
Step 4: 4-Amino-5-hydroxymethyl-2-methylpyrimidine diphosphate + 4-Methyl-5-(2-phosphooxyethyl)thiazole => Thiamin monophosphate. 4-Amino-5-hydroxymethyl-2-methylpyrimidine diphosphate + 4-Methyl-5-(2-phosphooxyethyl)thiazole <=> Diphosphate + Thiamin monophosphate (R03223, EC 2.5.1.3). Catalysed by thiamine-phosphate pyrophosphorylase: DA391_21350.

Further reactions
Thiamin monophosphate => Thiamine. Thiamin monophosphate + H2O <=> Thiamine + Orthophosphate (R02135, EC 3.1.3.1, 3.1.3.100). Catalysed by alkaline phosphatase: DA391_11405; ribosome biogenesis GTPase / thiamine phosphate phosphatase: DA391_20445.
Thiamin diphosphate => Thiamin monophosphate. Thiamin diphosphate + H2O <=> Thiamin monophosphate + Orthophosphate (R00615, EC 3.6.1.-). Catalysed by ribosome biogenesis GTPase / thiamine phosphate phosphatase: DA391_20445.
Thiamin diphosphate => Thiamin triphosphate. Thiamin diphosphate + ADP <=> Thiamin triphosphate + AMP (R11319, EC 2.7.4.3). Catalysed by adenylate kinase: DA391_16695.
Thiamine => Thiamin monophosphate. ATP + Thiamine <=> ADP + Thiamin monophosphate (R02134, EC 2.7.1.89). Catalysed by thiamine kinase: thiK (DA391_13455).
D-Glyceraldehyde 3-phosphate + Pyruvate => 1-Deoxy-D-xylulose 5-phosphate. Pyruvate + D-Glyceraldehyde 3-phosphate <=> 1-Deoxy-D-xylulose 5-phosphate + CO2 (R05636, EC 2.2.1.7). Catalysed by 1-deoxy-D-xylulose-5-phosphate synthase: DA391_17025.
[Enzyme]-cysteine + L-Cysteine => [Enzyme]-S-sulfanylcysteine. [Enzyme]-cysteine + L-Cysteine <=> [Enzyme]-S-sulfanylcysteine + L-Alanine (R07460, EC 2.8.1.7). Catalysed by cysteine desulfurase: DA391_05680.

Name of this pathway: Thiamine metabolism - Yersinia massiliensis
KEGG pathway yma00730
Class: Metabolism > Metabolism of cofactors and vitamins

Modules complete in this genome
Thiamine biosynthesis, prokaryotes, AIR (+ DXP/tyrosine) => TMP/TPP (M00127)
